# Glycerophospholipid metabolism - Anaerococcus prevotii
KEGG pathway apr00564
Organism: Anaerococcus prevotii (Prokaryotes > Bacteria > other Bacillota > Anaerococcus)
Derived from the reference map by orthology, which does not show that the pathway is active here.
Class: Metabolism > Lipid metabolism

[Reactions]
* Phosphatidate => CDP-diacylglycerol. CTP + Phosphatidate <=> Diphosphate + CDP-diacylglycerol (R01799, EC 2.7.7.41). Catalysed by phosphatidate cytidylyltransferase: Apre_0595.
* 1,2-Diacyl-sn-glycerol => Phosphatidate. ATP + 1,2-Diacyl-sn-glycerol <=> ADP + Phosphatidate (R02240, EC 2.7.1.107). Catalysed by diacylglycerol kinase (ATP): Apre_0330.
* sn-Glycero-3-phosphocholine => sn-Glycerol 3-phosphate + Choline. sn-Glycero-3-phosphocholine + H2O <=> Choline + sn-Glycerol 3-phosphate (R01030, EC 3.1.4.46). Catalysed by glycerophosphoryl diester phosphodiesterase: Apre_0060.
* sn-Glycerol 3-phosphate <=> Glycerone phosphate. sn-Glycerol 3-phosphate + NAD+ <=> Glycerone phosphate + NADH + H+ (R00842, EC 1.1.1.94). Catalysed by glycerol-3-phosphate dehydrogenase (NAD(P)+): Apre_0918.
* 1-Acyl-sn-glycerol 3-phosphate => Phosphatidate. Phosphatidate + CoA <=> 1-Acyl-sn-glycerol 3-phosphate + Acyl-CoA (R02241, EC 2.3.1.51). Catalysed by 1-acyl-sn-glycerol-3-phosphate acyltransferase: Apre_1020.
* sn-Glycerol 3-phosphate <=> Glycerone phosphate. sn-Glycerol 3-phosphate + NADP+ <=> Glycerone phosphate + NADPH + H+ (R00844, EC 1.1.1.94). Catalysed by glycerol-3-phosphate dehydrogenase (NAD(P)+): Apre_0918.
* sn-Glycerol 3-phosphate <=> Glycerone phosphate. sn-Glycerol 3-phosphate + FAD <=> Glycerone phosphate + FADH2 (R00848, EC 1.1.5.3). Catalysed by glycerol-3-phosphate dehydrogenase: Apre_0293, Apre_1490.
* sn-Glycerol 3-phosphate => 1-Acyl-sn-glycerol 3-phosphate. Acyl phosphate + sn-Glycerol 3-phosphate <=> 1-Acyl-sn-glycerol 3-phosphate + Orthophosphate (R12241, EC 2.3.1.275). Catalysed by acyl phosphate:glycerol-3-phosphate acyltransferase: Apre_0917.
* sn-Glycero-3-phosphoethanolamine => Ethanolamine + sn-Glycerol 3-phosphate. sn-Glycero-3-phosphoethanolamine + H2O <=> Ethanolamine + sn-Glycerol 3-phosphate (R01470, EC 3.1.4.46). Catalysed by glycerophosphoryl diester phosphodiesterase: Apre_0060.
* CDP-diacylglycerol => Phosphatidylglycerophosphate. CDP-diacylglycerol + sn-Glycerol 3-phosphate <=> CMP + Phosphatidylglycerophosphate (R01801, EC 2.7.8.5). Catalysed by CDP-diacylglycerol---glycerol-3-phosphate 3-phosphatidyltransferase: Apre_0617.
* Phosphatidylglycerol => Cardiolipin. 2 Phosphatidylglycerol <=> Cardiolipin + Glycerol (R07390, EC 2.7.8.-). Catalysed by cardiolipin synthase A/B: Apre_0429.
